7-cyano-7-deazaguanine biosynthesis in Clostridium bornimense

Class: Purine metabolism. Proteins placed by automatic annotation (unreviewed entries).

Member: 6-carboxytetrahydropterin synthase (EC 4.1.2.50). Genes: CM240_0232 (W6RZH4)
  7,8-dihydroneopterin 3'-triphosphate + H2O = 6-carboxy-5,6,7,8-tetrahydropterin + triphosphate + acetaldehyde + 2 H(+) [RHEA:27966]
Member: 7-carboxy-7-deazaguanine synthase (EC 4.3.99.3). Genes: queE (CM240_0233, W6RT34)
  6-carboxy-5,6,7,8-tetrahydropterin + H(+) = 7-carboxy-7-carbaguanine + NH4(+) [RHEA:27974]
Member: 7-cyano-7-deazaguanine synthase (EC 6.3.4.20). Genes: queC (CM240_0235, W6SCU2)
  7-carboxy-7-carbaguanine + NH4(+) + 2 ATP = 7-cyano-7-carbaguanine + 2 AMP + 2 diphosphate + 2 H(+) [RHEA:27982]
